EMBL GEMs Streptomyces albireticuli SMD11: Fatty acid activation
Organism: Streptomyces albireticuli SMD11
6 reactions and 6 genes.
The model file names no subsystems; reactions are grouped by the subsystem or pathway that their identifiers have in BiGG, VMH, KEGG or MetaCyc, so a group may be only a fragment of its pathway.

1. Fatty acid  CoA ligase  hexadecanoate, EC 6.2.1.3
   ATP + CoA + Hexadecanoate (n-C16:0) => AMP + Palmitoyl-CoA (n-C16:0CoA) + Diphosphate  (cytosol)
   Genes: WP_087925209.1 or WP_087925610.1 or WP_087927822.1 or WP_087928169.1 or WP_087929270.1 or WP_087929857.1

2. Fatty acid  CoA ligase  hexadecenoate
   ATP + CoA + Hexadecenoate (n-C16:1) => AMP + Hexadecenoyl-CoA (n-C16:1CoA) + Diphosphate  (cytosol)
   Genes: WP_087925209.1 or WP_087925610.1 or WP_087927822.1 or WP_087929270.1 or WP_087929857.1

3. Fatty acid  CoA ligase  octadecanoate, EC 6.2.1.3
   ATP + CoA + Octadecanoate (n-C18:0) => AMP + Diphosphate + Stearoyl-CoA (n-C18:0CoA)  (cytosol)
   Genes: WP_087925209.1

4. Fatty acid  CoA ligase  octadecenoate
   ATP + CoA + Octadecenoate (n-C18:1) => AMP + Octadecenoyl-CoA (n-C18:1CoA) + Diphosphate  (cytosol)
   Genes: WP_087925209.1 or WP_087925610.1 or WP_087927822.1 or WP_087929270.1 or WP_087929857.1

5. Fatty-acid--CoA ligase
   ATP + CoA + Arachidic acid => AMP + Diphosphate + Arachidyl coenzyme A  (cytosol)
   Genes: WP_087925209.1

6. Fatty-acid--CoA ligase (octanoate), EC 6.2.1.3
   ATP + CoA + Octanoate (n-C8:0) => AMP + Octanoyl-CoA (n-C8:0CoA) + Diphosphate  (cytosol)
   Genes: WP_087925209.1